Peptidoglycan recycling in Phreatobacter oligotrophus

Class: Cell wall biogenesis. Proteins placed by automatic annotation (unreviewed entries).

Member: anhydro-N-acetylmuramic acid kinase (EC 2.7.1.170). Genes: anmK (C8P69_101322, A0A2T4ZI50)
  1,6-anhydro-N-acetyl-beta-muramate + ATP + H2O = N-acetyl-D-muramate 6-phosphate + ADP + H(+) [RHEA:24952]
